# Streptomycin biosynthesis - Nautilia sp. PV-1
KEGG pathway nap00521
Organism: Nautilia sp. PV-1 (Prokaryotes > Bacteria > Campylobacterota > Nautilia)
Projected from a reference pathway through KEGG orthologs, so not all of it need apply to this organism.
Class: Metabolism > Biosynthesis of other secondary metabolites

## dTDP-L-Rha biosynthesis, Glc-1P => dTDP-L-Rha (module M00793, partly present)
(1) D-Glucose 1-phosphate => dTDP-glucose. dTTP + D-Glucose 1-phosphate <=> Diphosphate + dTDP-glucose (R02328, EC 2.7.7.24). Catalysed by glucose-1-phosphate thymidylyltransferase: rfbA (C3L23_08605).
(2) dTDP-glucose => dTDP-4-oxo-6-deoxy-D-glucose. dTDP-glucose <=> dTDP-4-oxo-6-deoxy-D-glucose + H2O (R06513, EC 4.2.1.46). Catalysed by dTDP-glucose 4,6-dehydratase: rfbB (C3L23_08600).
(3) dTDP-4-oxo-6-deoxy-D-glucose => dTDP-4-dehydro-beta-L-rhamnose. Reaction R06514. No gene is listed for this step.
(4) dTDP-4-dehydro-beta-L-rhamnose => dTDP-L-rhamnose. Reaction R02777. No gene is listed for this step.

## Further reactions
D-Glucose 1-phosphate <=> D-Glucose 6-phosphate (R08639, EC 5.4.2.2). Catalysed by phosphomannomutase / phosphoglucomutase: C3L23_06530.
1D-myo-Inositol 3-phosphate => myo-Inositol. 1D-myo-Inositol 3-phosphate + H2O <=> myo-Inositol + Orthophosphate (R01187, EC 3.1.3.25). Catalysed by myo-inositol-1(or 4)-monophosphatase: C3L23_00275, C3L23_05005.
